EMBL GEMs Streptomyces tsukubensis F601: Reactions with no subsystem
Organism: Streptomyces tsukubensis F601
15 reactions and 11 genes.

1. Arsenate reductase (thioredoxin), EC 1.20.4.4
   Arsenate + Reduced thioredoxin → Arsenite + H2O + Oxidized thioredoxin  (cytosol)

2. 3 hydroxyacyl CoA dehydratase  3 hydroxydodecanoyl CoA
   (S)-3-Hydroxydodecanoyl-CoA ⇌ H2O + Trans Dodec 2 enoyl CoA  (cytosol)
   Genes: WP_077966570.1 or WP_077966575.1

3. 3 hydroxyacyl CoA dehydrogenase  acetoacetyl CoA
   Acetoacetyl-CoA + H+ + NADH ⇌ NAD+ + S 3 Hydroxybutyryl CoA  (cytosol)
   Genes: WP_077973886.1

4. 3 hydroxyacyl CoA dehydratase  3 hydroxybutanoyl CoA
   S 3 Hydroxybutyryl CoA ⇌ Crotonoyl-CoA + H2O  (cytosol)
   Genes: WP_077966570.1 or WP_077966575.1

5. Hydroxymethylglutaryl CoA synthase (ir), EC 2.3.3.10
   Acetoacetyl-CoA + Acetyl-CoA + H2O → CoA + H+ + Hydroxymethylglutaryl CoA  (cytosol)

6. Acetohydroxy acid isomeroreductase, EC 1.1.1.86
   (S)-2-Acetolactate + H+ + NADPH → (R)-2,3-Dihydroxy-3-methylbutanoate + NADP+  (cytosol)
   Genes: WP_077968205.1

7. Nicotinate phosphoribosyltransferase
   Nicotinate D-ribonucleotide + Diphosphate ⇌ H+ + Nicotinate + 5-Phospho-alpha-D-ribose 1-diphosphate  (cytosol)
   Genes: WP_077973110.1

8. NADH oxidase, EC 1.6.3.3
   H+ + NADH + O2 → Hydrogen peroxide + NAD+  (cytosol)
   Genes: WP_077964176.1 and WP_077964454.1

9. Phosphoglycerate mutase, EC 5.4.2.12
   3-Phospho-D-glycerate ⇌ D-Glycerate 2-phosphate  (cytosol)
   Genes: WP_077970883.1

10. PPGKr, EC 3.1.3.9
   D-Glucose 6-phosphate + H2O → D-Glucose + Phosphate  (cytosol)
   Genes: WP_077966295.1

11. SCYSSL
   2 Reduced glutathione + S-Sulfo-L-cysteine ⇌ L-Cysteine + Oxidized glutathione + H+ + Sulfite  (cytosol)

12. Cysteine lyase (nadph)
   L-Cysteine + H+ + NADPH → L-Alanine + Hydrogen sulfide + NADP+  (cytosol)
   Genes: WP_077971935.1

13. Biomass reaction
   0.000215957 10-Formyltetrahydrofolate + 0.497466 L-Alanine + 0.000215957 S-Adenosyl-L-methionine + 0.286451 L-Arginine + 0.233442 L-Asparagine + 0.233442 L-Aspartate + 52.4155 ATP + 0.00504062 Calcium + 0.00504062 Chloride + 0.000557809 CoA + 9.68419e-05 Co2+ + 0.129292 CTP + 0.000686609 Cu2+ + 0.0886878 L-Cysteine + 0.0253397 DATP + 0.0261638 DCTP + 0.0261638 DGTP + 0.0253397 DTTP + 0.000215957 FAD + 0.00650293 Fe2+ + 0.00756142 Fe3+ + 0.254849 L-Glutamine + 0.254849 L-Glutamate + 0.59329 Glycine + 0.208303 GTP + 47.0666 H2O + 0.0917461 L-Histidine + 0.281354 L-Isoleucine + 0.189029 Potassium + 0.436303 L-Leucine + 0.332324 L-Lysine + 0.148832 L-Methionine + 0.00840103 Magnesium + 0.000215957 5,10-Methylenetetrahydrofolate + 0.000669178 Mn2+ + 9.68419e-05 Menaquinol 8 + 0.00177318 NAD+ + 0.000432883 NADP+ + 0.179414 L-Phenylalanine + 0.214074 L-Proline + 0.000215957 Pyridoxal 5'-phosphate + 0.000215957 Riboflavin + 0.208977 L-Serine + 0.004201 Sulfate + 0.000215957 5,6,7,8-Tetrahydrofolate + 0.000215957 Thiamine diphosphate + 0.245675 L-Threonine + 0.0550478 L-Tryptophan + 0.133541 L-Tyrosine + 0.0968419 Undecaprenyl-diphospho-N-acetylmuramoyl-(N-acetylglucosamine)-L-ala-D-glu-meso-2,6-diaminopimeloyl-D-ala-D-ala + 0.139553 UTP + 0.409798 L-Valine + 0.000330231 Zinc → 52.2462 ADP + 52.2462 H+ + 52.242 Phosphate + 0.749462 Diphosphate  (cytosol)

14. O succinylhomoserine lyase  L cysteine
   L-Cysteine + O-Succinyl-L-homoserine → H+ + Succinate + L Cystathionine  (cytosol)

15. Cystathionine g lyase
   H2O + L Cystathionine → 2-Oxobutanoate + L-Cysteine + Ammonium  (cytosol)
   Genes: WP_077968441.1